MapMan bin: RNA processing > RNA modification > tRNA-derived fragment biogenesis > T2-type RNase (RNS)
Species: Daucus carota
Database: MapMan bin assignment (PLAZA 5.0)
Identifier: 16.5.11.1
Parent bin: RNA processing > RNA modification > tRNA-derived fragment biogenesis

Genes assigned to this bin (6):
- DCAR_018604
- DCAR_007156
- DCAR_007154
- DCAR_031018
- DCAR_003105
- DCAR_031017
